Organism: Thiospirochaeta perfilievii. Proteins placed by automatic annotation (unreviewed entries).

Sub-pathway: 2-amino-4-hydroxy-6-hydroxymethyl-7,8-dihydropteridine diphosphate from 7,8-dihydroneopterin triphosphate
Step 3 of 4: dihydroneopterin aldolase (EC 4.1.2.25). Genes: folB (EW093_04870, A0A5C1Q974)
  7,8-dihydroneopterin = 6-hydroxymethyl-7,8-dihydropterin + glycolaldehyde [RHEA:10540]

Sub-pathway: 7,8-dihydrofolate from 2-amino-4-hydroxy-6-hydroxymethyl-7,8-dihydropteridine diphosphate and 4-aminobenzoate
Step 1 of 2: dihydropteroate synthase (EC 2.5.1.15). Genes: folP (EW093_04875, A0A5C1QCX9)
  (7,8-dihydropterin-6-yl)methyl diphosphate + 4-aminobenzoate = 7,8-dihydropteroate + diphosphate [RHEA:19949]

Sub-pathway: 5,6,7,8-tetrahydrofolate from 7,8-dihydrofolate
Step 1 of 1: dihydrofolate reductase (EC 1.5.1.3). Genes: EW093_03355 (A0A5C1Q6T4)
  (6S)-5,6,7,8-tetrahydrofolate + NADP(+) = 7,8-dihydrofolate + NADPH + H(+) [RHEA:15009]

Not placed at a step:
Other members. Genes: folK (EW093_04865, A0A5C1QAH7)

Pathway: tetrahydrofolate biosynthesis (cofactor biosynthesis) in Thiospirochaeta perfilievii.
